3,4-dihydroxybenzoate biosynthesis in Aspergillus uvarum CBS 121591

Class: Aromatic compound metabolism. Proteins placed by automatic annotation (unreviewed entries).

Sub-pathway: 3,4-dihydroxybenzoate from 3-dehydroquinate
Step 1 of 2: 3-dehydroquinate dehydratase (EC 4.2.1.10). Genes: qutE (BO82DRAFT_349651, A0A319CRR1)
  3-dehydroquinate = 3-dehydroshikimate + H2O [RHEA:21096]
